One subsystem of EMBL GEMs Tessaracoccus flavus RP1T, a genome-scale metabolic model of Tessaracoccus flavus RP1T: 9 reactions and 1 gene.
The model file names no subsystems; reactions are grouped by the subsystem or pathway that their identifiers have in BiGG, VMH, KEGG or MetaCyc, so a group may be only a fragment of its pathway.

1. 3-methylbutanoic acid transport via diffusion (extracellular to periplasm)
   3-Methylbutanoic acid [extracellular space] ⇌ 3-Methylbutanoic acid [periplasm]

2. 3OXOADPt LPAREN ex RPAREN
   3-Oxoadipate [extracellular space] ⇌ 3-Oxoadipate [periplasm]

3. Fatty acid (dodecanoate) transport via facilitated irreversible diffusion (extracellular to periplasm)
   Dodecanoate (n-C12:0) [extracellular space] → Dodecanoate (n-C12:0) [periplasm]

4. Fe-enterobactin transport via ton system (extracellular)
   Fe-enterobactin [extracellular space] + H+ [periplasm] → H+ [cytosol] + Fe-enterobactin [periplasm]

5. 4-hydroxyphenylacetate transport via diffusion (extracellular to periplasm)
   4-Hydroxyphenylacetate [extracellular space] ⇌ 4-Hydroxyphenylacetate [periplasm]
   Genes: WP_077341162.1

6. Octadecanoate transport via facilitated irreversible diffusion (extracellular to periplasm)
   Octadecanoate (n-C18:0) [extracellular space] → Octadecanoate (n-C18:0) [periplasm]

7. Octadecenoate (n-C18:1) transport via facilitated irreversible diffusion (extracellular to periplasm)
   Octadecenoate (n-C18:1) [extracellular space] → Octadecenoate (n-C18:1) [periplasm]

8. Protoheme transport irreversible out via diffusion (periplasm to extracellular)
   Protoheme [periplasm] → Protoheme [extracellular space]

9. Vanillate transport via diffusion  extracellular to periplasm
   Vanillate [extracellular space] ⇌ Vanillate [periplasm]

Subsystem: Transport, Outer Membrane